Organism: Symmachiella dynata. Proteins placed by automatic annotation (unreviewed entries).

Member: cytochrome-c oxidase (EC 7.1.1.9). Genes: ctaD (Mal52_57930, A0A517ZXT5)
  4 Fe(II)-[cytochrome c] + O2 + 8 H(+)(in) = 4 Fe(III)-[cytochrome c] + 2 H2O + 4 H(+)(out) [RHEA:11436]

Pathway: oxidative phosphorylation (energy metabolism) in Symmachiella dynata.
